Organism: Hordeum vulgare

Inferred computationally, by protein orthology, from the curated rice pathway; names of forms and residue numbers follow that pathway's proteins.

Steps:

Step 1: chlorophyll a+diphosphate->chlorophyllide a+phytyl-PP
Reaction: chlorophyll a + PPi → chlorophyllide a + phytyl-PP
Takes place in: plastid stroma
Where:
  phytyl-PP = (E)-3,7,11,15-tetramethylhexadec-2-en-1-yl diphosphate

Name of the pathway: Chlorophyll cycle
Plant Reactome R-HVU-1119320; GO: chlorophyll cycle (GO:0033354)

Part of: Cofactor biosyntheses